A KEGG organism pathway
Organism: Candidiatus Paracoxiella cheracis (Prokaryotes > Bacteria > other Gammaproteobacteria > Paracoxiella)
Genes are placed on KEGG's reference pathway by orthology. The organism may not use every step.
Only part of this genome's gene assignments is listed here.

[Reaction sequence 1 (genes listed for only part of it)]
(1) 5-(2-Hydroxyethyl)-4-methylthiazole => 4-Methyl-5-(2-phosphooxyethyl)thiazole. Reaction R04448.
(2) New starting compound: 4-Amino-5-hydroxymethyl-2-methylpyrimidine => 4-Amino-2-methyl-5-(phosphooxymethyl)pyrimidine. ATP + 4-Amino-5-hydroxymethyl-2-methylpyrimidine <=> ADP + 4-Amino-2-methyl-5-(phosphooxymethyl)pyrimidine (R03471, EC 2.7.1.49). Catalysed by hydroxymethylpyrimidine kinase / phosphomethylpyrimidine kinase / thiamine-phosphate diphosphorylase: thiD (ACJMKR_09400).
(3) 4-Amino-2-methyl-5-(phosphooxymethyl)pyrimidine => 4-Amino-5-hydroxymethyl-2-methylpyrimidine diphosphate. ATP + 4-Amino-2-methyl-5-(phosphooxymethyl)pyrimidine <=> ADP + 4-Amino-5-hydroxymethyl-2-methylpyrimidine diphosphate (R04509, EC 2.7.4.7). Catalysed by hydroxymethylpyrimidine kinase / phosphomethylpyrimidine kinase / thiamine-phosphate diphosphorylase: thiD.
(4) 4-Amino-5-hydroxymethyl-2-methylpyrimidine diphosphate + 4-Methyl-5-(2-phosphooxyethyl)thiazole => Thiamin monophosphate. 4-Amino-5-hydroxymethyl-2-methylpyrimidine diphosphate + 4-Methyl-5-(2-phosphooxyethyl)thiazole <=> Diphosphate + Thiamin monophosphate (R03223, EC 2.5.1.3). Catalysed by hydroxymethylpyrimidine kinase / phosphomethylpyrimidine kinase / thiamine-phosphate diphosphorylase: thiD.

[Further reactions]
  Aminoimidazole ribotide => 4-Amino-2-methyl-5-(phosphooxymethyl)pyrimidine. Aminoimidazole ribotide + S-Adenosyl-L-methionine <=> 4-Amino-2-methyl-5-(phosphooxymethyl)pyrimidine + 5'-Deoxyadenosine + L-Methionine + Formate + CO (R03472, EC 4.1.99.17). Catalysed by phosphomethylpyrimidine synthase: thiC (ACJMKR_09380).
  4-Amino-5-hydroxymethyl-2-methylpyrimidine diphosphate + 2-(2-Carboxy-4-methylthiazol-5-yl)ethyl phosphate => Thiamin monophosphate. 4-Amino-5-hydroxymethyl-2-methylpyrimidine diphosphate + 2-(2-Carboxy-4-methylthiazol-5-yl)ethyl phosphate <=> Thiamin monophosphate + Diphosphate + CO2 (R10712, EC 2.5.1.3). Catalysed by hydroxymethylpyrimidine kinase / phosphomethylpyrimidine kinase / thiamine-phosphate diphosphorylase: thiD.
  Glycine => Iminoglycine. Glycine + Oxygen <=> Iminoglycine + Hydrogen peroxide (R07463, EC 1.4.3.19). Catalysed by glycine oxidase: thiO (ACJMKR_09385).
  Thiamin diphosphate => Thiamin triphosphate. Thiamin diphosphate + ADP <=> Thiamin triphosphate + AMP (R11319, EC 2.7.4.3). Catalysed by adenylate kinase: adk (ACJMKR_09210).

This pathway is Thiamine metabolism - Candidiatus Paracoxiella cheracis.
KEGG pathway cchr00730
Class: Metabolism > Metabolism of cofactors and vitamins
